Organism: Carica papaya
Source: MapMan bin assignment (PLAZA 5.0)

SCC2-SCC4 adherin complex (5):
Cpa.g.c43937, Cpa.g.sc14.167, Cpa.g.sc2.260, Cpa.g.sc2.261, Cpa.g.sc2744.1

Adherin-recruiting kinase (1):
Cpa.g.sc42.59

MapMan bin: Cell cycle organisation > mitosis and meiosis > sister chromatid separation > cohesin loading
Identifier: 13.3.4.2
Parent bin: Cell cycle organisation > mitosis and meiosis > sister chromatid separation
Child terms with annotated genes: Cell cycle organisation > mitosis and meiosis > sister chromatid separation > cohesin loading > SCC2-SCC4 adherin complex (5); Cell cycle organisation > mitosis and meiosis > sister chromatid separation > cohesin loading > adherin-recruiting kinase (CDC7) (1)
